Organism: Fibrisoma montanum. Proteins placed by automatic annotation (unreviewed entries).

Sub-pathway: iminoaspartate from L-aspartate (oxidase route)
Step 1 of 1: L-aspartate oxidase (EC 1.4.3.16). Genes: nadB (DYU11_05155, A0A418MJU3)
  L-aspartate + O2 = iminosuccinate + H2O2 [RHEA:25876]

Sub-pathway: nicotinate D-ribonucleotide from nicotinate
Step 1 of 1: nicotinate phosphoribosyltransferase (EC 6.3.4.21). Genes: DYU11_20820 (A0A418M3Z2)
  5-phospho-alpha-D-ribose 1-diphosphate + nicotinate + ATP + H2O = nicotinate beta-D-ribonucleotide + ADP + phosphate + diphosphate [RHEA:36163]

Sub-pathway: quinolinate from L-kynurenine
Step 2 of 3: kynureninase (EC 3.7.1.3). Genes: kynU (DYU11_07155, A0A418ME50)
  3-hydroxy-L-kynurenine + H2O = 3-hydroxyanthranilate + L-alanine + H(+) [RHEA:25143]
  L-kynurenine + H2O = anthranilate + L-alanine + H(+) [RHEA:16813]

Sub-pathway: quinolinate from iminoaspartate
Step 1 of 1: quinolinate synthase (EC 2.5.1.72). Genes: nadA (DYU11_05140, A0A418MJW2)
  iminosuccinate + dihydroxyacetone phosphate = quinolinate + phosphate + 2 H2O + H(+) [RHEA:25888]

Sub-pathway: nicotinate D-ribonucleotide from quinolinate
Step 1 of 1: nicotinate-nucleotide diphosphorylase (carboxylating) (EC 2.4.2.19). Genes: nadC (DYU11_05405, A0A418MJX2)
  nicotinate beta-D-ribonucleotide + CO2 + diphosphate = quinolinate + 5-phospho-alpha-D-ribose 1-diphosphate + 2 H(+) [RHEA:12733]

Sub-pathway: deamido-NAD(+) from nicotinate D-ribonucleotide
Step 1 of 1: nicotinate-nucleotide adenylyltransferase (EC 2.7.7.18). Genes: nadD (DYU11_05730, A0A418MJW5)
  nicotinate beta-D-ribonucleotide + ATP + H(+) = deamido-NAD(+) + diphosphate [RHEA:22860]

Sub-pathway: NAD(+) from deamido-NAD(+) (L-Gln route)
Step 1 of 1: NAD(+) synthase (glutamine-hydrolyzing) (EC 6.3.5.1). Genes: nadE (DYU11_20695, A0A418M3X9)
  deamido-NAD(+) + L-glutamine + ATP + H2O = L-glutamate + AMP + diphosphate + NAD(+) + H(+) [RHEA:24384]

Pathway: NAD(+) biosynthesis (cofactor biosynthesis) in Fibrisoma montanum.
